Organism: Granulosicoccus antarcticus IMCC3135. Proteins placed by automatic annotation (unreviewed entries).

Sub-pathway: succinyl-CoA from propanoyl-CoA
Step 1 of 3: propionyl-CoA carboxylase (EC 6.4.1.3). Genes: accA1_4 (IMCC3135_25100, A0A2Z2NV10)
  propanoyl-CoA + hydrogencarbonate + ATP = (S)-methylmalonyl-CoA + ADP + phosphate + H(+) [RHEA:23720]
Step 1 of 3: propionyl-CoA carboxylase (EC 6.4.1.3); biotin carboxylase (EC 6.3.4.14). Genes: accA1_2 (IMCC3135_19550, A0A2Z2NRW1)
  propanoyl-CoA + hydrogencarbonate + ATP = (S)-methylmalonyl-CoA + ADP + phosphate + H(+) [RHEA:23720]
  N(6)-biotinyl-L-lysyl-[protein] + hydrogencarbonate + ATP = N(6)-carboxybiotinyl-L-lysyl-[protein] + ADP + phosphate + H(+) [RHEA:13501]

Pathway: propanoyl-CoA degradation (metabolic intermediate metabolism) in Granulosicoccus antarcticus IMCC3135.
